Glycerolipid metabolism - Actinoplanes missouriensis
KEGG pathway ams00561
Organism: Actinoplanes missouriensis (Prokaryotes > Bacteria > Actinomycetota > Actinoplanes)
Derived from the reference map by orthology, which does not show that the pathway is active here.
Class: Metabolism > Lipid metabolism

Reactions
* 1-Acyl-sn-glycerol 3-phosphate => Phosphatidate. Phosphatidate + CoA <=> 1-Acyl-sn-glycerol 3-phosphate + Acyl-CoA (R02241, EC 2.3.1.51). Catalysed by 1-acyl-sn-glycerol-3-phosphate acyltransferase: AMIS_11360, AMIS_14480, AMIS_30940, AMIS_61980.
* sn-Glycerol 3-phosphate => Glycerol. sn-Glycerol 3-phosphate + H2O <=> Glycerol + Orthophosphate (R00841, EC 3.1.3.21). Catalysed by glycerol-1-phosphatase: AMIS_61040.
* Glycerol => sn-Glycerol 3-phosphate. ATP + Glycerol <=> ADP + sn-Glycerol 3-phosphate (R00847, EC 2.7.1.30). Catalysed by glycerol kinase: AMIS_12620, AMIS_12640, AMIS_57960, AMIS_57990.
* 1,2-Diacyl-sn-glycerol => Phosphatidate. ATP + 1,2-Diacyl-sn-glycerol <=> ADP + Phosphatidate (R02240, EC 2.7.1.107). Catalysed by diacylglycerol kinase (ATP): AMIS_53470.
* Digalactosyl-diacylglycerol => 1,2-Diacyl-3-beta-D-galactosyl-sn-glycerol. Digalactosyl-diacylglycerol + H2O <=> 1,2-Diacyl-3-beta-D-galactosyl-sn-glycerol + D-Galactose (R04470, EC 3.2.1.22). Catalysed by alpha-galactosidase: AMIS_27960, AMIS_28310, AMIS_29720, AMIS_29900, AMIS_64830.
* Glycerone => Glycerone phosphate. Phosphoenolpyruvate + Glycerone <=> Pyruvate + Glycerone phosphate (R01012, EC 2.7.1.121). Catalysed by phosphoenolpyruvate---glycerone phosphotransferase subunit DhaK: AMIS_56240; phosphoenolpyruvate---glycerone phosphotransferase subunit DhaL: AMIS_56230; phosphoenolpyruvate---glycerone phosphotransferase subunit DhaM: AMIS_56250.
* D-Glyceraldehyde <=> D-Glycerate. D-Glyceraldehyde + NAD+ + H2O <=> D-Glycerate + NADH + H+ (R01752, EC 1.2.1.3). Catalysed by aldehyde dehydrogenase (NAD+): AMIS_21720, AMIS_73930, AMIS_74700.
* D-Glycerate => 2-Phospho-D-glycerate. D-Glycerate + ATP <=> 2-Phospho-D-glycerate + ADP (R08572, EC 2.7.1.165). Catalysed by glycerate 2-kinase: AMIS_14090.
* Glycerol <=> D-Glyceraldehyde. Glycerol + NADP+ <=> D-Glyceraldehyde + NADPH + H+ (R01041, EC 1.1.1.2). Catalysed by alcohol dehydrogenase (NADP+): AMIS_33060, AMIS_43940.
* Acyl-[acyl-carrier protein] => Acyl phosphate. Acyl-[acyl-carrier protein] + Orthophosphate <=> Acyl phosphate + Acyl-carrier protein (R12240, EC 2.3.1.274). Catalysed by phosphate acyltransferase: AMIS_70670.
